MapMan bin: Protein translocation > mitochondrion > inner mitochondrion membrane TIM translocation system > component Pam18
Species: Chlamydomonas reinhardtii
Database: MapMan bin assignment (PLAZA 5.0)
Identifier: 23.2.3.2
Parent bin: Protein translocation > mitochondrion > inner mitochondrion membrane TIM translocation system

Genes assigned to this bin (1):
- CHLRE_09g396363v5 (uncharacterized protein)
